Organism: Lactuca sativa
Source: MapMan bin assignment (PLAZA 5.0)

Genes assigned to this bin (2):
- Lsat_1_v5_gn_2_127360
- Lsat_1_v5_gn_3_109941

MapMan bin: Cellular respiration > glycolysis > methylglyoxal degradation > hydroxy-acyl-glutathione hydrolase (GLX2)
Identifier: 2.1.2.2
Parent bin: Cellular respiration > glycolysis > methylglyoxal degradation
